# Purine metabolism - Candidatus Hepatoplasma crinochetorum
KEGG pathway hcr00230
Organism: Candidatus Hepatoplasma crinochetorum (Prokaryotes > Bacteria > Mycoplasmatota > Hepatoplasma)
The steps and any description are KEGG's general ones. This genome's genes are matched to them by orthology.
Class: Metabolism > Nucleotide metabolism

## Adenine ribonucleotide biosynthesis, IMP => ADP,ATP (module M00049, partly present)
1. IMP => N6-(1,2-Dicarboxyethyl)-AMP. GTP + IMP + L-Aspartate <=> GDP + Orthophosphate + N6-(1,2-Dicarboxyethyl)-AMP (R01135, EC 6.3.4.4). Catalysed by adenylosuccinate synthase: purA (X271_00201b).
2. N6-(1,2-Dicarboxyethyl)-AMP => AMP. N6-(1,2-Dicarboxyethyl)-AMP <=> Fumarate + AMP (R01083, EC 4.3.2.2). Catalysed by adenylosuccinate lyase: purB (X271_00201).
3. AMP <=> ADP. ATP + AMP <=> 2 ADP (R00127, EC 2.7.4.3). Catalysed by adenylate kinase: adk (X271_00327).
4. ADP <=> ATP. Reaction R00331. No gene is listed for this step.

## Further reactions
- 1-(5'-Phosphoribosyl)-5-amino-4-(N-succinocarboxamide)-imidazole <=> 1-(5'-Phosphoribosyl)-5-amino-4-imidazolecarboxamide. 1-(5'-Phosphoribosyl)-5-amino-4-(N-succinocarboxamide)-imidazole <=> Fumarate + 1-(5'-Phosphoribosyl)-5-amino-4-imidazolecarboxamide (R04559, EC 4.3.2.2). Catalysed by adenylosuccinate lyase: purB.
- Inosine <=> Hypoxanthine. Inosine + Orthophosphate <=> Hypoxanthine + alpha-D-Ribose 1-phosphate (R01863, EC 2.4.2.1). Catalysed by purine-nucleoside phosphorylase: deoD (X271_00032).
- GMP <=> GDP. ATP + GMP <=> ADP + GDP (R00332, EC 2.7.4.8). Catalysed by guanylate kinase: gmk (X271_00209).
- Guanosine <=> Guanine. Guanosine + Orthophosphate <=> Guanine + alpha-D-Ribose 1-phosphate (R02147, EC 2.4.2.1). Catalysed by purine-nucleoside phosphorylase: deoD.
- D-Ribose 5-phosphate => 5-Phospho-alpha-D-ribose 1-diphosphate. ATP + D-Ribose 5-phosphate <=> AMP + 5-Phospho-alpha-D-ribose 1-diphosphate (R01049, EC 2.7.6.1). Catalysed by ribose-phosphate pyrophosphokinase: prs (X271_00011).
- Hypoxanthine => IMP. IMP + Diphosphate <=> Hypoxanthine + 5-Phospho-alpha-D-ribose 1-diphosphate (R01132, EC 2.4.2.8). Catalysed by hypoxanthine phosphoribosyltransferase: hpt (X271_00014).
- Adenine <=> Deoxyadenosine. Deoxyadenosine + Orthophosphate <=> Adenine + 2-Deoxy-D-ribose 1-phosphate (R02557, EC 2.4.2.1). Catalysed by purine-nucleoside phosphorylase: deoD.
- Deoxyadenosine => dAMP. ATP + Deoxyadenosine <=> ADP + dAMP (R02089, EC 2.7.1.76). Catalysed by deoxyadenosine/deoxycytidine kinase: dck_1 (X271_00459), dck_2 (X271_00461).
- dAMP <=> dADP. ATP + dAMP <=> ADP + dADP (R01547, EC 2.7.4.3). Catalysed by adenylate kinase: adk.
- Deoxyinosine <=> Hypoxanthine. Deoxyinosine + Orthophosphate <=> Hypoxanthine + 2-Deoxy-D-ribose 1-phosphate (R02748, EC 2.4.2.1). Catalysed by purine-nucleoside phosphorylase: deoD.
- Adenosine <=> Adenine. Adenosine + Orthophosphate <=> Adenine + alpha-D-Ribose 1-phosphate (R01561, EC 2.4.2.1). Catalysed by purine-nucleoside phosphorylase: deoD.
- Xanthine => Xanthosine 5'-phosphate. Xanthosine 5'-phosphate + Diphosphate <=> Xanthine + 5-Phospho-alpha-D-ribose 1-diphosphate (R02142, EC 2.4.2.8). Catalysed by hypoxanthine phosphoribosyltransferase: hpt.
- Xanthosine <=> Xanthine. Xanthosine + Orthophosphate <=> Xanthine + alpha-D-Ribose 1-phosphate (R02297, EC 2.4.2.1). Catalysed by purine-nucleoside phosphorylase: deoD.
- Carbamoyl phosphate => HCO3- + Ammonia. ATP + Ammonia + HCO3- <=> ADP + Carbamoyl phosphate + H2O (R00150, EC 2.7.2.2). Catalysed by carbamate kinase: arcC1_1 (X271_00227).
- ADP => dADP. dADP + Thioredoxin disulfide + H2O <=> Thioredoxin + ADP (R02017, EC 1.17.4.1). Catalysed by ribonucleoside-diphosphate reductase alpha chain: nrdE (X271_00314); ribonucleoside-diphosphate reductase beta chain: nrdF2 (X271_00313).
- Guanine => GMP. GMP + Diphosphate <=> Guanine + 5-Phospho-alpha-D-ribose 1-diphosphate (R01229, EC 2.4.2.8). Catalysed by hypoxanthine phosphoribosyltransferase: hpt.
- GDP => dGDP. dGDP + Thioredoxin disulfide + H2O <=> GDP + Thioredoxin (R02019, EC 1.17.4.1). Catalysed by ribonucleoside-diphosphate reductase alpha chain: nrdE; ribonucleoside-diphosphate reductase beta chain: nrdF2.
- dGMP <=> dGDP. ATP + dGMP <=> ADP + dGDP (R02090, EC 2.7.4.8). Catalysed by guanylate kinase: gmk.
- N6-Succino-2-amino-2'-deoxyadenylate => dZMP. N6-Succino-2-amino-2'-deoxyadenylate <=> dZMP + Fumarate (R12851, EC 4.3.2.2). Catalysed by adenylosuccinate lyase: purB.
- dZMP => dZDP. dZMP + ATP <=> dZDP + ADP (R12852, EC 2.7.4.8). Catalysed by guanylate kinase: gmk.
- Deoxyguanosine <=> Guanine. Deoxyguanosine + Orthophosphate <=> Guanine + 2-Deoxy-D-ribose 1-phosphate (R01969, EC 2.4.2.1). Catalysed by purine-nucleoside phosphorylase: deoD.
- 2',3'-Cyclic AMP => 3'-AMP. 2',3'-Cyclic AMP + H2O <=> 3'-AMP (R03537, EC 3.1.4.16). Catalysed by 2',3'-cyclic-nucleotide 2'-phosphodiesterase: X271_00105.
- 2',3'-Cyclic GMP => Guanosine 3'-phosphate. 2',3'-Cyclic GMP + H2O <=> Guanosine 3'-phosphate (R05135, EC 3.1.4.16). Catalysed by 2',3'-cyclic-nucleotide 2'-phosphodiesterase: X271_00105.

## Modules complete in this genome
- PRPP biosynthesis, ribose-5P => PRPP (M00005)
